UMP biosynthesis via salvage pathway in Caryophanon tenue

Class: Pyrimidine metabolism. Proteins placed by automatic annotation (unreviewed entries).

Sub-pathway: UMP from uracil
Step 1 of 1: uracil phosphoribosyltransferase (EC 2.4.2.9). Genes: upp (A6M13_04645, A0A1C0Y826)
  UMP + diphosphate = 5-phospho-alpha-D-ribose 1-diphosphate + uracil [RHEA:13017]

Sub-pathway: UMP from uridine
Step 1 of 1: uridine/cytidine kinase (EC 2.7.1.48). Genes: udk (A6M13_01220, A0A1C0YMV0)
  cytidine + ATP = CMP + ADP + H(+) [RHEA:24674]
  uridine + ATP = UMP + ADP + H(+) [RHEA:16825]
